Organism: Paraburkholderia phenazinium. Proteins placed by automatic annotation (unreviewed entries).

Sub-pathway: (S)-malate from isocitrate
Step 2 of 2: malate synthase (EC 2.3.3.9). Genes: glcB (SAMN05444165_4252, A0A1N6KQT8), SAMN05444165_4729 (A0A1N6KU74)
  glyoxylate + acetyl-CoA + H2O = (S)-malate + CoA + H(+) [RHEA:18181]

Pathway: glyoxylate cycle (carbohydrate metabolism) in Paraburkholderia phenazinium.
